Riboflavin biosynthesis in Caulobacter radicis

Class: Cofactor biosynthesis. Proteins placed by automatic annotation (unreviewed entries).

Sub-pathway: 2-hydroxy-3-oxobutyl phosphate from D-ribulose 5-phosphate
Step 1 of 1: 3,4-dihydroxy-2-butanone-4-phosphate synthase (EC 4.1.99.12); GTP cyclohydrolase II (EC 3.5.4.25). Genes: ribB (DDF65_16940, A0A2T9J7T2)
  D-ribulose 5-phosphate = (2S)-2-hydroxy-3-oxobutyl phosphate + formate + H(+) [RHEA:18457]
  GTP + 4 H2O = 2,5-diamino-6-hydroxy-4-(5-phosphoribosylamino)-pyrimidine + formate + 2 phosphate + 3 H(+) [RHEA:23704]

Sub-pathway: riboflavin from 2-hydroxy-3-oxobutyl phosphate and 5-amino-6-(D-ribitylamino)uracil
Step 1 of 2: 6,7-dimethyl-8-ribityllumazine synthase (EC 2.5.1.78). Genes: ribH (DDF65_16935, A0A2T9J7U3), ribH (DDF65_01910, A0A2T9K341)
  (2S)-2-hydroxy-3-oxobutyl phosphate + 5-amino-6-(D-ribitylamino)uracil = 6,7-dimethyl-8-(1-D-ribityl)lumazine + phosphate + 2 H2O + H(+) [RHEA:26152]

Not placed at a step:
Other members. Genes: ribD (DDF65_16950, A0A2T9J7V0)
